# RNA processing > organelle machinery > plastidial mRNA stabilisation > ribonucleoprotein (CP31)

Organism: Utricularia gibba
Source: MapMan bin assignment (PLAZA 5.0)

Genes assigned to this bin (3):
- unitig_0.g1413
- unitig_26.g8808
- unitig_61.g26469

Identifier: 16.11.2.2
Parent bin: RNA processing > organelle machinery > plastidial mRNA stabilisation
